Purine biosynthesis in Parashewanella tropica MEBiC05444

Genome GCF_004358445.1 (Gammaproteobacteria); 16 of 20 orthologous groups present.

- PurF, Glutamine phosphoribosylpyrophosphate amidotransferase (COG0034; EC 2.4.2.14): E2H97_RS06910 (WP_133406462.1, 504 aa)
- PurD, Phosphoribosylamine-glycine ligase (COG0151; EC 6.3.4.13): E2H97_RS01340 (WP_133405455.1, 430 aa)
- PurN, Folate-dependent phosphoribosylglycinamide formyltransferase (COG0299; EC 2.1.2.2): E2H97_RS11505 (WP_133407272.1, 217 aa)
- PurT, Formate-dependent phosphoribosylglycinamide formyltransferase (COG0027; EC 2.1.2.-): E2H97_RS13675 (WP_133407652.1, 391 aa)
- PurL1, Phosphoribosylformylglycinamidine (FGAM) synthase, synthetase domain (COG0046; EC 6.3.5.3): E2H97_RS04055 (WP_133408566.1, 1293 aa)
- PurL2, Phosphoribosylformylglycinamidine (FGAM) synthase, glutamine amidotransferase domain (COG0047; EC 6.3.5.3): E2H97_RS04055 (WP_133408566.1, 1293 aa)
- PurM, Phosphoribosylaminoimidazole (AIR) synthetase (COG0150; EC 6.3.3.1): E2H97_RS11500 (WP_133407271.1, 345 aa)
- PurK, Phosphoribosylaminoimidazole carboxylase (NCAIR synthetase) (COG0026; EC 6.3.4.18): E2H97_RS06080 (WP_133406308.1, 361 aa)
- PurE, Phosphoribosylcarboxyaminoimidazole (NCAIR) mutase (COG0041; EC 5.4.99.18): E2H97_RS06085 (WP_133406309.1, 162 aa)
- PurC, Phosphoribosylaminoimidazole-succinocarboxamide (SAICAR) synthase (COG0152; EC 6.3.2.6): E2H97_RS02110 (WP_133405595.1, 367 aa)
- PurB, Adenylosuccinate lyase (COG0015; EC 4.3.2.2): E2H97_RS04095 (WP_133405955.1, 478 aa), E2H97_RS04105 (WP_133405957.1, 366 aa), E2H97_RS10660 (WP_133407122.1, 455 aa)
- PurH, Phosphoribosylaminoimidazolecarboxamide formyltransferase (AICAR transformylase) (COG0138; EC 2.1.2.3): E2H97_RS01345 (WP_133405456.1, 529 aa)
- PurA, Adenylosuccinate synthase (COG0104; EC 6.3.4.4): E2H97_RS17445 (WP_133408316.1, 431 aa)
- GuaB, IMP dehydrogenase/GMP reductase (COG0516; EC 1.1.1.205): E2H97_RS04035 (WP_133405944.1, 488 aa)
- GuaA1, GMP synthase, glutamine amidotransferase domain (COG0518; EC 6.3.5.2): E2H97_RS04040 (WP_133405945.1, 525 aa)
- GuaA2, GMP synthase, PP-ATPase domain/subunit (COG0519; EC 6.3.5.2): E2H97_RS04040 (WP_133405945.1, 525 aa)
Not found in this genome: PurU (COG0788), PurS (COG1828), PurP (COG1759), PurO (COG3363)
